Organism: Lentilactobacillus otakiensis DSM 19908 = JCM 15040. Proteins placed by automatic annotation (unreviewed entries).

Sub-pathway: GMP from guanine
Step 1 of 1: hypoxanthine phosphoribosyltransferase (EC 2.4.2.8). Genes: LOT_2091 (S4NUB6)
  IMP + diphosphate = hypoxanthine + 5-phospho-alpha-D-ribose 1-diphosphate [RHEA:17973]
  GMP + diphosphate = guanine + 5-phospho-alpha-D-ribose 1-diphosphate [RHEA:25424]

Pathway: GMP biosynthesis via salvage pathway (purine metabolism) in Lentilactobacillus otakiensis DSM 19908 = JCM 15040.
